Escherichia coli 2016C-3936C1

Carbohydrate-active enzymes of this genome, by CAZy family (locus or protein name [GenBank protein]).
Taxonomy ID: 562
Lineage: cellular organisms; Bacteria; Pseudomonadati; Pseudomonadota; Gammaproteobacteria; Enterobacterales; Enterobacteriaceae; Escherichia
Glycoside Hydrolases (GH) in 51 proteins; GlycosylTransferases (GT) in 39 proteins; Carbohydrate Esterases (CE) in 5 proteins; Carbohydrate-Binding Modules (CBM) in 8 proteins

GH1
  BUE82_04770 [APT65154.1]
  BUE82_03640 [APT61125.1]
  BUE82_11540 [APT62530.1]
GH2
  BUE82_18915 (LacZ) [APT63816.1]
  BUE82_02275 [APT60878.1]
  BUE82_10955 [APT62425.1]
GH3
  BUE82_14360 [APT63025.1]
  BUE82_07925 [APT61898.1]
GH4
  BUE82_22800 [APT64502.1]
  BUE82_25250 [APT64935.1]
  BUE82_10290 [APT62305.1]
GH8
  BUE82_26045 [APT65081.1]
GH13
  BUE82_21715 [APT64307.1]
  BUE82_25805 [APT65041.1]
  BUE82_09260 [APT62118.1]
GH23
  BUE82_03275 [APT61057.1]
  BUE82_20935 [APT64171.1]
  BUE82_05730 [APT61490.1]
  BUE82_13900 (EmtA) [APT62941.1]
GH23+CBM50+CBM50
  BUE82_19750 [APT63958.1]
GH24
  BUE82_11295 [APT62489.1]
  BUE82_13220 [APT62834.1]
GH25
  BUE82_08080 [APT61927.1]
GH31
  BUE82_25385 [APT64958.1]
  BUE82_24190 [APT64751.1]
  BUE82_16425 [APT63372.2]
GH32
  BUE82_02390 [APT60897.1]
  BUE82_06750 [APT61678.1]
GH36
  BUE82_15965 [APT63293.1]
  BUE82_02380 [APT60895.1]
GH37
  BUE82_13850 (TreA) [APT62932.1]
  BUE82_26120 (TreF) [APT65095.1]
GH63
  BUE82_02245 [APT60873.1]
GH73
  BUE82_14500 [APT63053.1]
  BUE82_25810 [APT65042.1]
GH77
  BUE82_00560 [APT60566.1]
GH102
  BUE82_04215 [APT61216.1]
GH103
  BUE82_04845 [APT61335.1]
GH127
  BUE82_25730 [APT65026.1]
GH186
  BUE82_14670 (MdoG) [APT65242.1]
  BUE82_12430 (MdoD) [APT62689.1]
GHnc
  BUE82_26715 [APT65457.2]
  BUE82_26840 [APT65471.1]
  BUE82_28245 [APT65704.1]
  BUE82_27400 [APT65566.1]
  BUE82_03965 [APT61178.1]
  BUE82_28245 [APT65704.2]
  BUE82_14410 [APT63035.1]
GT2
  BUE82_14795 [APT63106.1]
  BUE82_25580 [APT64996.1]
  BUE82_08390 [APT61984.1]
  BUE82_26035 (BcsA) [APT65079.1]
  BUE82_08305 [APT61969.1]
  BUE82_14665 [APT63085.1]
  BUE82_08285 [APT61965.1]
  BUE82_07260 [APT61773.1]
  BUE82_08400 [APT61986.1]
  BUE82_18825 [APT63800.1]
GT4
  BUE82_08330 [APT61973.1]
  BUE82_08295 [APT61967.1]
  BUE82_25515 [APT64983.1]
  BUE82_08370 [APT61980.1]
  BUE82_08415 [APT61988.1]
  BUE82_25540 [APT64988.1]
GT5
  BUE82_00485 [APT60551.1]
GT8
  BUE82_25535 [APT64987.1]
  BUE82_25525 [APT64985.1]
GT9
  BUE82_25510 [APT64982.1]
  BUE82_25555 [APT64991.1]
  BUE82_25550 [APT64990.1]
GT19
  BUE82_19910 [APT63984.1]
GT20
  BUE82_09430 [APT62146.1]
GT26
  BUE82_24655 [APT64831.1]
GT28
  BUE82_20400 [APT64072.1]
GT30
  BUE82_25505 [APT64981.1]
GT35
  BUE82_00555 [APT60565.1]
  BUE82_00490 [APT60552.1]
GT51
  BUE82_05935 [APT61530.1]
  BUE82_01590 [APT60755.1]
  BUE82_20080 [APT64015.1]
  BUE82_00680 [APT60588.1]
GT56
  BUE82_24665 [APT64833.1]
GT83
  BUE82_07245 [APT61770.1]
GT119
  BUE82_20405 [APT64073.1]
  BUE82_17485 [APT63553.1]
GT120
  BUE82_24660 [APT64832.1]
GT121
  BUE82_25545 [APT64989.1]
CE8
  BUE82_16780 [APT63435.1]
CE9
  BUE82_17315 [APT63528.1]
  BUE82_01945 [APT60820.1]
CE11
  BUE82_20370 [APT64066.1]
CEnc
  BUE82_21435 [APT64260.1]
CBM34+GH13
  BUE82_18630 [APT63766.1]
CBM48+GH13
  BUE82_00470 [APT60548.1]
  BUE82_00475 [APT60549.1]
CBM50
  BUE82_03830 [APT61160.1]
  BUE82_04600 (NlpD) [APT61289.1]
  BUE82_09620 [APT62181.1]
  BUE82_05050 [APT61370.1]